MapMan bin: Protein biosynthesis > ribosome biogenesis > small ribosomal subunit (SSU) > SSU processome > pre-40S ribosomal subunit nuclear assembly > UtpC module
Species: Asparagus officinalis
Database: MapMan bin assignment (PLAZA 5.0)
Identifier: 17.1.3.2.1.4
Parent bin: Protein biosynthesis > ribosome biogenesis > small ribosomal subunit (SSU) > SSU processome > pre-40S ribosomal subunit nuclear assembly
Child terms with annotated genes: Protein biosynthesis > ribosome biogenesis > small ribosomal subunit (SSU) > SSU processome > pre-40S ribosomal subunit nuclear assembly > UtpC module > assembly factor (UTP22) (2); Protein biosynthesis > ribosome biogenesis > small ribosomal subunit (SSU) > SSU processome > pre-40S ribosomal subunit nuclear assembly > UtpC module > assembly factor (RRP7) (1)

Protein biosynthesis > ribosome biogenesis > small ribosomal subunit (SSU) > SSU processome > pre-40S ribosomal subunit nuclear assembly > UtpC module > assembly factor (UTP22) (2):
evm.TU.AsparagusV1_03.2444.V1.1, evm.TU.AsparagusV1_09.1459.V1.1

Protein biosynthesis > ribosome biogenesis > small ribosomal subunit (SSU) > SSU processome > pre-40S ribosomal subunit nuclear assembly > UtpC module > assembly factor (RRP7) (1):
- evm.TU.AsparagusV1_01.2903.V1.1
